Hippo signaling pathway - fly - Tachyglossus aculeatus (Australian echidna)
KEGG pathway tacu04391
Organism: Tachyglossus aculeatus (Australian echidna) (Eukaryotes > Animals > Mammals > Monotremata)
Genes are placed on KEGG's reference pathway by orthology. The organism may not use every step.
Only part of this genome's gene assignments is listed here.
Class: Environmental Information Processing > Signal transduction

## Interactions and regulation (reference wiring, genes placed by orthology)
  FJX1 inhibits DCHS1/DCHS2.
  DCHS1/DCHS2 binds FAT4.
  119936757 [CSNK1E] activates FAT4 by phosphorylation.
  LIX1L activates FAT4.
  ACTG1 group (ACTG1, ACTL8, ACTB, 119946230 [ACTB_G1]) indirectly inhibits LATS2/LATS1.
  LATS2/LATS1 inhibits YAP1 by phosphorylation.
  RERE binds FAT4.
  FJX1 activates FAT4.
  MAPK8/MAPK10/MAPK9 indirectly inhibits LATS2/LATS1.
  NF2/119939512 [NF2] binds WWC1.
  NF2/119939512 [NF2] activates SAV1.
  WWC1 activates SAV1.
  The complex of YAP1 + TEAD3 group (TEAD3, TEAD2, TEAD4, 119943539 [TEAD]) induces expression of CCNE2/CCNE1, MYC, WWC1, FJX1, CRB1/CRB2 and WNT1.
  CRB1/CRB2 binds CRB1/CRB2.
  AJUBA/WTIP/LIMD1 inhibits SAV1 and LATS2/LATS1.
  LLGL2/LLGL1 indirectly inhibits YAP1.
  The complex of TSHZ2/TSHZ3/TSHZ1 + YAP1 induces expression of MYC.

## Genes
  WNT1 (119932911): wingless-type MMTV integration site family, member 1 [K03209]
  PPP2R1B (119934741): serine/threonine-protein phosphatase 2A regulatory subunit A [K03456]
  PPP2R1A (119945852): serine/threonine-protein phosphatase 2A regulatory subunit A [K03456]
  PARD3 (119936107): partitioning defective protein 3 [K04237]
  PPP2R2D (119925838): serine/threonine-protein phosphatase 2A regulatory subunit B [K04354]
  PPP2R2C (119926735): serine/threonine-protein phosphatase 2A regulatory subunit B [K04354]
  PPP2R2A (119928545): serine/threonine-protein phosphatase 2A regulatory subunit B [K04354]
  PPP2R2B (119950415): serine/threonine-protein phosphatase 2A regulatory subunit B [K04354]
  MYC (119940161): Myc proto-oncogene protein [K04377]
  PPP2CB (119939119): serine/threonine-protein phosphatase 2A catalytic subunit [K04382; EC 3.1.3.16]
  PPP2CA (119950117): serine/threonine-protein phosphatase 2A catalytic subunit [K04382; EC 3.1.3.16]
  MAPK8 (119925914): mitogen-activated protein kinase 8/9/10 (c-Jun N-terminal kinase) [K04440; EC 2.7.11.24]
  MAPK10 (119947643): mitogen-activated protein kinase 8/9/10 (c-Jun N-terminal kinase) [K04440; EC 2.7.11.24]
  MAPK9 (119949288): mitogen-activated protein kinase 8/9/10 (c-Jun N-terminal kinase) [K04440; EC 2.7.11.24]
  SMAD1 (119935605): mothers against decapentaplegic homolog 1 [K04676]
  RERE (119928141): arginine-glutamic acid dipeptide repeats protein [K05628]
  ACTG1 (119923464): (RefSeq) actin, cytoplasmic 2 [K05692]
  ACTL8 (119928891): (RefSeq) actin-like protein 8 [K05692]
  ACTB (119941909): (RefSeq) actin, cytoplasmic 1 [K05692]
  119946230: actin, cytoplasmic type 5 [K05692]
  PALS1 (119944491): MAGUK p55 subfamily member 5 [K06091]
  PARD6A (119919908): partitioning defective protein 6 [K06093]
  PARD6B (119931628): partitioning defective protein 6 [K06093]
  PARD6G (119949189): partitioning defective protein 6 [K06093]
  LLGL2 (119922059): lethal(2) giant larvae protein [K06094]
  LLGL1 (119941944): lethal(2) giant larvae protein [K06094]
  MPDZ (119947927): multiple PDZ domain protein [K06095]
  CCNE2 (119926678): G1/S-specific cyclin-E1 [K06626]
  CCNE1 (119935135): G1/S-specific cyclin-E1 [K06626]
  YWHAE (119939179): 14-3-3 protein epsilon [K06630]
  MOB1A (119928737): MOB kinase activator 1 [K06685]
  MOB1B (119939596): MOB kinase activator 1 [K06685]
  LATS2 (119941244): serine/threonine-protein kinase LATS1/2 [K08791; EC 2.7.11.1]
  LATS1 (119946059): serine/threonine-protein kinase LATS1/2 [K08791; EC 2.7.11.1]
  119936757: casein kinase 1, epsilon [K08960; EC 2.7.11.1]
  TSHZ2 (119931452): teashirt [K09236]
  TSHZ3 (119934541): teashirt [K09236]
  TSHZ1 (119949545): teashirt [K09236]
  TEAD3 (119930433): transcriptional enhancer factor [K09448]
  TEAD2 (119933043): transcriptional enhancer factor [K09448]
  119943539: transcriptional enhancer factor [K09448]
  TEAD4 (119946633): transcriptional enhancer factor [K09448]
  RASSF4 (119925552): Ras association domain-containing protein 2/4 [K09851]
  RASSF2 (119928587): Ras association domain-containing protein 2/4 [K09851]
  TP63 (119930726): tumor protein p63 [K10149]
  DLG1 (119930807): disks large protein 1 [K12076]
  SCRIB (119926685): protein scribble [K16175]
  YWHAZ (119926812): 14-3-3 protein beta/theta/zeta [K16197]
  YWHAB (119931512): 14-3-3 protein beta/theta/zeta [K16197]
  YWHAQ (119950396): 14-3-3 protein beta/theta/zeta [K16197]
  DCHS1 (119919437): protocadherin-16/23 [K16507]
  DCHS2 (119935627): protocadherin-16/23 [K16507]
  FAT4 (119930013): protocadherin Fat 4 [K16669]
  LIX1L (119946943): LIX1-like protein [K16673]
  FJX1 (119943987): four-jointed box protein 1 [K16674]
  ZDHHC14 (119919700): palmitoyltransferase ZDHHC14/18 [K16675; EC 2.3.1.225]
  ZDHHC18 (119938194): palmitoyltransferase ZDHHC14/18 [K16675; EC 2.3.1.225]
  LPP (119930838): lipoma-prefererred partner [K16676]
  CRB1 (119926800): protein crumbs [K16681]
  CRB2 (119927308): protein crumbs [K16681]
  AJUBA (119920841): LIM domain-containing protein [K16682]
  WTIP (119935145): LIM domain-containing protein [K16682]
  LIMD1 (119945251): LIM domain-containing protein [K16682]
  119939512: merlin [K16684]
  NF2 (119942887): merlin [K16684]
  WWC1 (119950130): protein KIBRA [K16685]
  SAV1 (119936522): scaffold protein salvador [K16686]
  YAP1 (119941341): transcriptional coactivator YAP1 [K16687]
  DLG5 (119925903): discs large protein 5 [K24050]
